Protein biosynthesis > translation initiation > Pre-Initiation Complex (PIC) module > eIF3 mRNA-to-PIC binding complex > component eIF3d
Ananas comosus, MapMan bin assignment (PLAZA 5.0)

Identifier: 17.4.1.3.4
Parent bin: Protein biosynthesis > translation initiation > Pre-Initiation Complex (PIC) module > eIF3 mRNA-to-PIC binding complex

Genes assigned to this bin (1):
- LOC109717456 (eukaryotic translation initiation factor 3 subunit D)
